EMBL GEMs Pseudorhodobacter psychrotolerans PAMC 27389: Pyruvate metabolism
Organism: Pseudorhodobacter psychrotolerans PAMC 27389
9 reactions and 8 genes.
The model file names no subsystems; reactions are grouped by the subsystem or pathway that their identifiers have in BiGG, VMH, KEGG or MetaCyc, so a group may be only a fragment of its pathway.

reaction | equation | compartment | EC | gene rule | PMID
ACKr: Acetate kinase | Acetate + ATP <=> Acetyl phosphate + ADP | cytosol | 2.7.2.15 | WP_054005312.1 or WP_054008734.1 | -
ACS: Acetyl-CoA synthetase | Acetate + ATP + CoA => Acetyl-CoA + AMP + Diphosphate | cytosol | 6.2.1.1 | WP_054005195.1 | -
ALR3: Aldose reductase (acetol) | Acetol + H+ + NADPH => (S)-Propane-1,2-diol + NADP+ | cytosol | - | - | -
LacR: Lactate racemase | L-Lactate <=> D-Lactate | cytosol | 5.1.2.1 | - | -
LALDO: D-Lactaldehyde NAD+ oxidoreductase (glutathione-formylating) | Reduced glutathione + D-Lactaldehyde + NAD+ <=> H+ + (R)-S-Lactoylglutathione + NADH | cytosol | - | WP_054008086.1 | -
OAADC: Oxaloacetate decarboxylase | H+ + Oxaloacetate => CO2 + Pyruvate | cytosol | 4.1.1.3 | WP_054004548.1 | -
POX2: Pyruvate Oxidase (2) | H+ + H2O + 1.5 O2 + Phosphate + Pyruvate => Acetyl phosphate + CO2 + 2 Hydrogen peroxide | cytosol | - | - | -
ALCD2ir: Alcohol dehydrogenase  reverse rxn  acetaldehyde   ethanol | Acetaldehyde + H+ + NADH => Ethanol + NAD+ | cytosol | 1.1.1.71 | WP_054006725.1 or WP_054007063.1 or WP_054007107.1 | -
ALCD2x: Alcohol dehydrogenase (ethanol) | Ethanol + NAD+ <=> Acetaldehyde + H+ + NADH | cytosol | 1.1.1.71 | WP_054006725.1 or WP_054007063.1 or WP_054007107.1 or WP_054008086.1 | -

Genes: WP_054005312.1, WP_054008734.1, WP_054005195.1, WP_054006725.1, WP_054007063.1, WP_054007107.1, WP_054008086.1, WP_054004548.1